Purine biosynthesis in Parolsenella catena JCM 31932

Genome GCF_003966955.1 (Actinomycetota); 14 of 20 orthologous groups present.

- PurF, Glutamine phosphoribosylpyrophosphate amidotransferase (COG0034; EC 2.4.2.14): Pcatena_RS00155 (WP_126420541.1, 515 aa)
- PurD, Phosphoribosylamine-glycine ligase (COG0151; EC 6.3.4.13): Pcatena_RS00120 (WP_126420529.1, 433 aa)
- PurN, Folate-dependent phosphoribosylglycinamide formyltransferase (COG0299; EC 2.1.2.2): Pcatena_RS00165 (WP_126420545.1, 206 aa)
- PurL1, Phosphoribosylformylglycinamidine (FGAM) synthase, synthetase domain (COG0046; EC 6.3.5.3): Pcatena_RS06935 (WP_126422886.1, 1259 aa)
- PurL2, Phosphoribosylformylglycinamidine (FGAM) synthase, glutamine amidotransferase domain (COG0047; EC 6.3.5.3): Pcatena_RS06935 (WP_126422886.1, 1259 aa)
- PurM, Phosphoribosylaminoimidazole (AIR) synthetase (COG0150; EC 6.3.3.1): Pcatena_RS00160 (WP_126420543.1, 358 aa)
- PurE, Phosphoribosylcarboxyaminoimidazole (NCAIR) mutase (COG0041; EC 5.4.99.18): Pcatena_RS00145 (WP_126420537.1, 153 aa)
- PurC, Phosphoribosylaminoimidazole-succinocarboxamide (SAICAR) synthase (COG0152; EC 6.3.2.6): Pcatena_RS07930 (WP_172596424.1, 298 aa)
- PurB, Adenylosuccinate lyase (COG0015; EC 4.3.2.2): Pcatena_RS07955 (WP_126423208.1, 448 aa)
- PurH, Phosphoribosylaminoimidazolecarboxamide formyltransferase (AICAR transformylase) (COG0138; EC 2.1.2.3): Pcatena_RS00550 (WP_126420682.1, 535 aa)
- PurA, Adenylosuccinate synthase (COG0104; EC 6.3.4.4): Pcatena_RS00115 (WP_126420527.1, 428 aa)
- GuaB, IMP dehydrogenase/GMP reductase (COG0516; EC 1.1.1.205): Pcatena_RS03580 (WP_126421686.1, 503 aa)
- GuaA1, GMP synthase, glutamine amidotransferase domain (COG0518; EC 6.3.5.2): Pcatena_RS07485 (WP_126423052.1, 531 aa)
- GuaA2, GMP synthase, PP-ATPase domain/subunit (COG0519; EC 6.3.5.2): Pcatena_RS07485 (WP_126423052.1, 531 aa)
Not found in this genome: PurT (COG0027), PurU (COG0788), PurS (COG1828), PurK (COG0026), PurP (COG1759), PurO (COG3363)
